2-deoxy-D-ribose 1-phosphate degradation in Mangrovihabitans endophyticus

Class: Carbohydrate degradation. Proteins placed by automatic annotation (unreviewed entries).

Sub-pathway: D-glyceraldehyde 3-phosphate and acetaldehyde from 2-deoxy-alpha-D-ribose 1-phosphate
Step 2 of 2: deoxyribose-phosphate aldolase (EC 4.1.2.4). Genes: deoC (GCM10012284_50790, A0A8J3FQT8)
  2-deoxy-D-ribose 5-phosphate = D-glyceraldehyde 3-phosphate + acetaldehyde [RHEA:12821]
